Malonyl-CoA biosynthesis in Ureibacillus manganicus DSM 26584

Class: Lipid metabolism. Proteins placed by automatic annotation (unreviewed entries).

Sub-pathway: malonyl-CoA from acetyl-CoA
Step 1 of 1: biotin carboxylase (EC 6.3.4.14). Genes: CD29_11835 (A0A0A3I6S8)
  N(6)-biotinyl-L-lysyl-[protein] + hydrogencarbonate + ATP = N(6)-carboxybiotinyl-L-lysyl-[protein] + ADP + phosphate + H(+) [RHEA:13501]
Step 1 of 1: acetyl-CoA carboxytransferase (EC 2.1.3.15). Genes: accA (CD29_14645, A0A0A3HY13), accD (CD29_14650, A0A0A3IRN7)
  N(6)-carboxybiotinyl-L-lysyl-[protein] + acetyl-CoA = N(6)-biotinyl-L-lysyl-[protein] + malonyl-CoA [RHEA:54728]
